Gut microbiome atlas model msp_1087: Nitrogen metabolism
Organism: unclassified Mailhella (metagenomic species pangenome msp_1087)
5 reactions.
The model file names no subsystems; reactions are grouped by the subsystem or pathway that their identifiers have in BiGG, VMH, KEGG or MetaCyc, so a group may be only a fragment of its pathway.

1. Carbonic acid hydro-lyase, EC 4.2.1.1
   H+ + H2CO3 <=> H2O + CO2  (cytosol)

2. Ammonia:(acceptor) oxidoreductase, EC 1.7.1.10, 1.7.99.1
   NADH + 2 H+ + Hydroxylamine => H2O + NAD + NH3  (cytosol)

3. Nitrile aminohydrolase, EC 3.5.5.1, 3.5.5.2, 3.5.5.5, 3.5.5.7
   2 H2O + R-CN <=> NH3 + Carboxylic acid  (cytosol)

4. ATP:carbamate phosphotransferase, EC 2.7.2.2
   ADP + Carbamoylphosphate => ATP + H+ + Carbamate  (cytosol)

5. ethylnitronate:oxygen 2-oxidoreductase (nitrite-forming), EC 1.13.12.16
   O2 + FMNH2 + Ethylnitronate => H2O + FMN + Acetaldehyde + Nitrite  (cytosol)